# Cell wall organisation > cell wall proteins > expansin activities > alpha-class expansin

Organism: Selaginella moellendorffii
Source: MapMan bin assignment (PLAZA 5.0)

Genes assigned to this bin (15):
SMO030G0001, SMO116G0309, SMO118G0053, SMO118G0082, SMO118G0214, SMO118G0344, SMO118G0526, SMO141G0114, SMO141G0138, SMO200G0210, SMO239G0070, SMO347G0610, SMO358G0013, SMO361G0375, SMO367G1140

Identifier: 21.4.2.1
Parent bin: Cell wall organisation > cell wall proteins > expansin activities
